Adenosylcobalamin biosynthesis in Rhodoferax fermentans

Class: Cofactor biosynthesis. Proteins placed by automatic annotation (unreviewed entries).

Sub-pathway: cob(II)yrinate a,c-diamide from precorrin-2 (aerobic route)
Step 1 of 10: precorrin-2 C(20)-methyltransferase (EC 2.1.1.130). Genes: RF819_11970 (A0A1T1ATD9)
  precorrin-2 + S-adenosyl-L-methionine = precorrin-3A + S-adenosyl-L-homocysteine + H(+) [RHEA:16841]

Sub-pathway: cob(II)yrinate a,c-diamide from sirohydrochlorin (anaerobic route)
Step 6 of 10: cobalt-precorrin-5B (C(1))-methyltransferase (EC 2.1.1.195). Genes: cbiD (RF819_11960, A0A1T1ATB5)
  Co-precorrin-5B + S-adenosyl-L-methionine = Co-precorrin-6A + S-adenosyl-L-homocysteine [RHEA:26285]

Sub-pathway: adenosylcobalamin from cob(II)yrinate a,c-diamide
Step 5 of 7: adenosylcobinamide-phosphate guanylyltransferase (EC 2.7.7.62); adenosylcobinamide kinase (EC 2.7.1.156). Genes: RF819_17640 (A0A1T1AW51)
  adenosylcob(III)inamide phosphate + GTP + H(+) = adenosylcob(III)inamide-GDP + diphosphate [RHEA:22712]
  adenosylcob(III)inamide + GTP = adenosylcob(III)inamide phosphate + GDP + H(+) [RHEA:15765]
  adenosylcob(III)inamide + ATP = adenosylcob(III)inamide phosphate + ADP + H(+) [RHEA:15769]
Step 7 of 7: adenosylcobinamide-GDP ribazoletransferase (EC 2.7.8.26). Genes: cobS (RF819_17580, A0A1T1AYT0)
  alpha-ribazole 5'-phosphate + adenosylcob(III)inamide-GDP = adenosylcob(III)alamin 5'-phosphate + GMP + H(+) [RHEA:23560]
  alpha-ribazole + adenosylcob(III)inamide-GDP = adenosylcob(III)alamin + GMP + H(+) [RHEA:16049]

Not placed at a step:
Other members. Genes: cobD (RF819_05415, A0A1T1AQI8), RF819_11945 (A0A1T1ATB4), RF819_11965 (A0A1T1ATD1), RF819_11985 (A0A1T1ATL4), RF819_11955 (A0A1T1ATR8), RF819_17665 (A0A1T1AVZ1), cobD (RF819_17600, A0A1T1AVZ3), cobQ (RF819_17620, A0A1T1AYQ9), cobQ (RF819_17625, A0A1T1AZ28)
